Fatty acid biosynthesis in Wigglesworthia glossinidia endosymbiont of Glossina morsitans morsitans (Yale colony)

Class: Lipid metabolism. Proteins placed by automatic annotation (unreviewed entries).

Member: enoyl-[acyl-carrier-protein] reductase (NADH) (EC 1.3.1.9). Genes: fabI (WIGMOR_0405, H6Q4V4)
  a 2,3-saturated acyl-[ACP] + NAD(+) = a (2E)-enoyl-[ACP] + NADH + H(+) [RHEA:10240]
Member: 3-hydroxyacyl-[acyl-carrier-protein] dehydratase (EC 4.2.1.59); trans-2-decenoyl-[acyl-carrier-protein] isomerase (EC 5.3.3.14). Genes: fabA (WIGMOR_0477, H6Q517)
  a (3R)-hydroxyacyl-[ACP] = a (2E)-enoyl-[ACP] + H2O [RHEA:13097]
  (3R)-hydroxydecanoyl-[ACP] = (2E)-decenoyl-[ACP] + H2O [RHEA:41860]
  (2E)-decenoyl-[ACP] = (3Z)-decenoyl-[ACP] [RHEA:23568]
Member: 3-oxoacyl-[acyl-carrier-protein] reductase (EC 1.1.1.100). Genes: fabG (WIGMOR_0096, H6Q5Q1)
  a (3R)-hydroxyacyl-[ACP] + NADP(+) = a 3-oxoacyl-[ACP] + NADPH + H(+) [RHEA:17397]
Member: beta-ketoacyl-[acyl-carrier-protein] synthase I (EC 2.3.1.41). Genes: fabB (WIGMOR_0356, H6Q5Z4)
  a fatty acyl-[ACP] + malonyl-[ACP] + H(+) = a 3-oxoacyl-[ACP] + holo-[ACP] + CO2 [RHEA:22836]
  (3Z)-decenoyl-[ACP] + malonyl-[ACP] + H(+) = 3-oxo-(5Z)-dodecenoyl-[ACP] + holo-[ACP] + CO2 [RHEA:54940]
Member: [acyl-carrier-protein] S-malonyltransferase (EC 2.3.1.39). Genes: fabD (WIGMOR_0095, H6Q5Q0)
  holo-[ACP] + malonyl-CoA = malonyl-[ACP] + CoA [RHEA:41792]
Other members. Genes: accB (WIGMOR_0139, H6Q4D2), acpP (WIGMOR_0097, H6Q5Q2)
